# Porphyrin metabolism - Bradyrhizobium japonicum E109
KEGG pathway bjp00860
Organism: Bradyrhizobium japonicum E109 (Prokaryotes > Bacteria > Alphaproteobacteria > Bradyrhizobium)
Projected from a reference pathway through KEGG orthologs, so not all of it need apply to this organism.
Class: Metabolism > Metabolism of cofactors and vitamins

Cobalamin biosynthesis, aerobic, uroporphyrinogen III => precorrin 2 => cobyrinate a,c-diamide (module M00925, complete in this genome)
1. Uroporphyrinogen III => Precorrin 2. 2 S-Adenosyl-L-methionine + Uroporphyrinogen III <=> 2 S-Adenosyl-L-homocysteine + Precorrin 2 (R03194, EC 2.1.1.107). Catalysed by uroporphyrin-III C-methyltransferase / precorrin-2 dehydrogenase / sirohydrochlorin ferrochelatase: RN69_40425; uroporphyrin-III C-methyltransferase: RN69_31395.
2. Precorrin 2 => Precorrin 3A. S-Adenosyl-L-methionine + Precorrin 2 <=> S-Adenosyl-L-homocysteine + Precorrin 3A + H+ (R03948, EC 2.1.1.130). Catalysed by precorrin-2/cobalt-factor-2 C20-methyltransferase: RN69_31430.
3. Precorrin 3A => Precorrin 3B. Precorrin 3A + Oxygen + NADH + H+ <=> Precorrin 3B + NAD+ + H2O (R05217, EC 1.14.13.83). Catalysed by precorrin-3B synthase: RN69_31440.
4. Precorrin 3B => Precorrin 4. S-Adenosyl-L-methionine + Precorrin 3B <=> S-Adenosyl-L-homocysteine + Precorrin 4 (R05180, EC 2.1.1.131). Catalysed by precorrin-3B C17-methyltransferase / cobalt-factor III methyltransferase: RN69_31425.
5. Precorrin 4 => Precorrin 5. S-Adenosyl-L-methionine + Precorrin 4 <=> S-Adenosyl-L-homocysteine + Precorrin 5 (R05181, EC 2.1.1.133). Catalysed by precorrin-4/cobalt-precorrin-4 C11-methyltransferase: RN69_31405.
6. Precorrin 5 => Precorrin 6X. Precorrin 6X + Acetate + S-Adenosyl-L-homocysteine <=> Precorrin 5 + S-Adenosyl-L-methionine + H2O (R05219, EC 2.1.1.152). Catalysed by precorrin-6A synthase: RN69_31385.
7. Precorrin 6X => Precorrin 6Y. Precorrin 6Y + NADP+ <=> Precorrin 6X + NADPH + H+ (R05150, EC 1.3.1.54). Catalysed by precorrin-6A/cobalt-precorrin-6A reductase: RN69_31420.
8. Precorrin 6Y => Precorrin 8X. 2 S-Adenosyl-L-methionine + Precorrin 6Y <=> 2 S-Adenosyl-L-homocysteine + Precorrin 8X + CO2 (R05149, EC 2.1.1.132). Catalysed by precorrin-6B C5,15-methyltransferase / cobalt-precorrin-6B C5,C15-methyltransferase: RN69_31415.
9. Precorrin 8X <=> Hydrogenobyrinate (R05177, EC 5.4.99.61). Catalysed by precorrin-8X/cobalt-precorrin-8 methylmutase: cobH (RN69_31435).
10. Hydrogenobyrinate => Hydrogenobyrinate a,c diamide. Hydrogenobyrinate + 2 L-Glutamine + 2 ATP + 2 H2O <=> Hydrogenobyrinate a,c diamide + 2 Orthophosphate + 2 L-Glutamate + 2 ADP (R05224, EC 6.3.5.9). Catalysed by cobyrinic acid a,c-diamide synthase: RN69_31400.
11. Hydrogenobyrinate a,c diamide => Cob(II)yrinate a,c diamide. Hydrogenobyrinate a,c diamide + Cobalt ion + ATP + H2O <=> Cob(II)yrinate a,c diamide + Orthophosphate + ADP + H+ (R05227, EC 6.6.1.2). Catalysed by cobaltochelatase CobN: cobN (RN69_31445); cobaltochelatase CobS: RN69_00915; cobaltochelatase CobT: RN69_00905.

Cobalamin biosynthesis, cobyrinate a,c-diamide => cobalamin (module M00122, complete in this genome)
1. Cob(II)yrinate a,c diamide => Adenosyl cobyrinate a,c diamide. 2 ATP + 2 Cob(II)yrinate a,c diamide + [Reduced NADPH---hemoprotein reductase] <=> 2 Triphosphate + 2 Adenosyl cobyrinate a,c diamide + [Oxidized NADPH---hemoprotein reductase] (R12184, EC 2.5.1.17). Catalysed by cob(I)alamin adenosyltransferase: RN69_07305; cob(I)alamin adenosyltransferase: RN69_31460.
2. Adenosyl cobyrinate a,c diamide => Adenosyl cobyrinate hexaamide. Adenosyl cobyrinate a,c diamide + 4 L-Glutamine + 4 ATP + 4 H2O <=> Adenosyl cobyrinate hexaamide + 4 L-Glutamate + 4 Orthophosphate + 4 ADP (R05225, EC 6.3.5.10). Catalysed by adenosylcobyric acid synthase: RN69_31465.
3. Adenosyl cobyrinate hexaamide => Adenosyl cobinamide. ATP + Adenosyl cobyrinate hexaamide + (R)-1-Aminopropan-2-ol <=> ADP + Orthophosphate + Adenosyl cobinamide (R07302, EC 6.3.1.10). Catalysed by cobalamin biosynthesis protein CobC: RN69_31470; adenosylcobinamide-phosphate synthase: RN69_31475.
4. Adenosyl cobinamide => Adenosyl cobinamide phosphate. Adenosyl cobinamide + ATP <=> Adenosyl cobinamide phosphate + ADP (R05221, EC 2.7.1.156). Catalysed by adenosylcobinamide kinase / adenosylcobinamide-phosphate guanylyltransferase: RN69_31480. Alternatively: Adenosyl cobinamide + GTP <=> Adenosyl cobinamide phosphate + GDP (R06558, EC 2.7.1.156). Catalysed by adenosylcobinamide kinase / adenosylcobinamide-phosphate guanylyltransferase: RN69_31480.
Alternative to steps 3-4: Adenosyl cobyrinate hexaamide => Adenosyl cobinamide phosphate. Adenosyl cobyrinate hexaamide + D-1-Aminopropan-2-ol O-phosphate + ATP <=> Adenosyl cobinamide phosphate + ADP + Orthophosphate (R06529, EC 6.3.1.10). Catalysed by cobalamin biosynthesis protein CobC: RN69_31470; adenosylcobinamide-phosphate synthase: RN69_31475.
5. Adenosyl cobinamide phosphate => Adenosine-GDP-cobinamide. Adenosyl cobinamide phosphate + GTP <=> Adenosine-GDP-cobinamide + Diphosphate (R05222, EC 2.7.7.62). Catalysed by adenosylcobinamide kinase / adenosylcobinamide-phosphate guanylyltransferase: RN69_31480.
6. New starting compound: Dimethylbenzimidazole => N1-(5-Phospho-alpha-D-ribosyl)-5,6-dimethylbenzimidazole. Nicotinate D-ribonucleotide + Dimethylbenzimidazole <=> Nicotinate + N1-(5-Phospho-alpha-D-ribosyl)-5,6-dimethylbenzimidazole + H+ (R04148, EC 2.4.2.21). Catalysed by nicotinate-nucleotide--dimethylbenzimidazole phosphoribosyltransferase: RN69_31380.
7. N1-(5-Phospho-alpha-D-ribosyl)-5,6-dimethylbenzimidazole => alpha-Ribazole. N1-(5-Phospho-alpha-D-ribosyl)-5,6-dimethylbenzimidazole + H2O <=> alpha-Ribazole + Orthophosphate (R04594, EC 3.1.3.73). Catalysed by alpha-ribazole phosphatase: RN69_31375, RN69_21185.
8. Adenosine-GDP-cobinamide + alpha-Ribazole => Cobamide coenzyme. Cobamide coenzyme + GMP <=> Adenosine-GDP-cobinamide + alpha-Ribazole (R05223, EC 2.7.8.26). Catalysed by adenosylcobinamide-GDP ribazoletransferase: RN69_31485.

Cobalamin biosynthesis, anaerobic, uroporphyrinogen III => sirohydrochlorin => cobyrinate a,c-diamide (module M00924, partly present)
1. Uroporphyrinogen III => Precorrin 2. Reaction R03194 (RN69_40425, RN69_31395), as in step 1 of module M00925.
2. Precorrin 2 => Sirohydrochlorin. Precorrin 2 + NAD+ <=> Sirohydrochlorin + NADH + H+ (R03947, EC 1.3.1.76). Catalysed by uroporphyrin-III C-methyltransferase / precorrin-2 dehydrogenase / sirohydrochlorin ferrochelatase: RN69_40425.
3. Sirohydrochlorin => Cobalt-sirohydrochlorin. Reaction R05807. No gene is listed for this step.
4. Cobalt-sirohydrochlorin => Cobalt-factor III. Cobalt-sirohydrochlorin + S-Adenosyl-L-methionine <=> Cobalt-factor III + S-Adenosyl-L-homocysteine (R05808, EC 2.1.1.151). Catalysed by precorrin-2/cobalt-factor-2 C20-methyltransferase: RN69_31430.
5. Cobalt-factor III => Cobalt-precorrin 4. S-Adenosyl-L-methionine + Cobalt-factor III + Reduced acceptor <=> S-Adenosyl-L-homocysteine + Cobalt-precorrin 4 + Acceptor (R11580, EC 2.1.1.272). Catalysed by precorrin-3B C17-methyltransferase / cobalt-factor III methyltransferase: RN69_31425.
6. Cobalt-precorrin 4 => Cobalt-precorrin 5A. Cobalt-precorrin 4 + S-Adenosyl-L-methionine <=> Cobalt-precorrin 5A + S-Adenosyl-L-homocysteine (R05810, EC 2.1.1.271). Catalysed by precorrin-4/cobalt-precorrin-4 C11-methyltransferase: RN69_31405.
7. Cobalt-precorrin 5A => Cobalt-precorrin 5B. Cobalt-precorrin 5A + H2O <=> Cobalt-precorrin 5B + Acetaldehyde (R07772, EC 3.7.1.12). Catalysed by cobalt-precorrin 5A hydrolase: RN69_31410.
8. Cobalt-precorrin 5B => Cobalt-precorrin 6. Reaction R07773. No gene is listed for this step.
9. Cobalt-precorrin 6 => Cobalt-dihydro-precorrin 6. Cobalt-precorrin 6 + NADH + H+ <=> Cobalt-dihydro-precorrin 6 + NAD+ (R05812, EC 1.3.1.106). Catalysed by precorrin-6A/cobalt-precorrin-6A reductase: RN69_31420.
10. Cobalt-dihydro-precorrin 6 => Cobalt-precorrin 7. Cobalt-dihydro-precorrin 6 + S-Adenosyl-L-methionine <=> Cobalt-precorrin 7 + S-Adenosyl-L-homocysteine + CO2 (R07774, EC 2.1.1.196). Catalysed by precorrin-6B C5,15-methyltransferase / cobalt-precorrin-6B C5,C15-methyltransferase: RN69_31415.
11. Cobalt-precorrin 7 => Cobalt-precorrin 8. Cobalt-precorrin 7 + S-Adenosyl-L-methionine <=> Cobalt-precorrin 8 + S-Adenosyl-L-homocysteine (R07775, EC 2.1.1.289). Catalysed by precorrin-6B C5,15-methyltransferase / cobalt-precorrin-6B C5,C15-methyltransferase: RN69_31415.
12. Cobalt-precorrin 8 <=> Cobyrinate (R05814, EC 5.4.99.60). Catalysed by precorrin-8X/cobalt-precorrin-8 methylmutase: cobH.
13. Cobyrinate => Cob(II)yrinate a,c diamide. Cobyrinate + 2 L-Glutamine + 2 ATP + 2 H2O <=> Cob(II)yrinate a,c diamide + 2 L-Glutamate + 2 ADP + 2 Orthophosphate (R05815, EC 6.3.5.11). Catalysed by cobyrinic acid a,c-diamide synthase: RN69_31400.

Heme biosynthesis, plants and bacteria, glutamate => heme (module M00121, partly present)
1. L-Glutamate => L-Glutamyl-tRNA(Glu). tRNA(Glu) + L-Glutamate + ATP <=> L-Glutamyl-tRNA(Glu) + Diphosphate + AMP (R05578, EC 6.1.1.17). Catalysed by glutamyl-tRNA synthetase: RN69_23755.
2. L-Glutamyl-tRNA(Glu) => (S)-4-Amino-5-oxopentanoate. Reaction R04109. No gene is listed for this step.
3. (S)-4-Amino-5-oxopentanoate => 5-Aminolevulinate. 5-Aminolevulinate <=> (S)-4-Amino-5-oxopentanoate (R02272, EC 5.4.3.8). Catalysed by glutamate-1-semialdehyde 2,1-aminomutase: RN69_13640.
4. 5-Aminolevulinate => Porphobilinogen. 2 5-Aminolevulinate <=> Porphobilinogen + 2 H2O (R00036, EC 4.2.1.24). Catalysed by porphobilinogen synthase: RN69_22670.
5. Porphobilinogen => Hydroxymethylbilane. 4 Porphobilinogen + H2O <=> Hydroxymethylbilane + 4 Ammonia (R00084, EC 2.5.1.61). Catalysed by hydroxymethylbilane synthase: RN69_36070.
6. Hydroxymethylbilane => Uroporphyrinogen III. Hydroxymethylbilane <=> Uroporphyrinogen III + H2O (R03165, EC 4.2.1.75). Catalysed by uroporphyrinogen-III synthase: RN69_02625, RN69_18165.
7. Uroporphyrinogen III => Coproporphyrinogen III. Uroporphyrinogen III <=> Coproporphyrinogen III + 4 CO2 (R03197, EC 4.1.1.37). Catalysed by uroporphyrinogen decarboxylase: RN69_36065.
8. Coproporphyrinogen III => Protoporphyrinogen IX. Coproporphyrinogen III + Oxygen <=> Protoporphyrinogen IX + 2 CO2 + 2 H2O (R03220, EC 1.3.3.3). Catalysed by coproporphyrinogen III oxidase: RN69_35620. Alternatively: Coproporphyrinogen III + 2 S-Adenosyl-L-methionine <=> Protoporphyrinogen IX + 2 CO2 + 2 L-Methionine + 2 5'-Deoxyadenosine (R06895, EC 1.3.98.3). Catalysed by oxygen-independent coproporphyrinogen III oxidase: RN69_11375, RN69_38085.
9. Protoporphyrinogen IX => Protoporphyrin. Protoporphyrinogen IX + 3 Acceptor <=> Protoporphyrin + 3 Reduced acceptor (R12605, EC 1.3.99.-). Catalysed by protoporphyrinogen IX oxidase: RN69_02960.
10. Protoporphyrin => Heme. Protoporphyrin + Fe2+ <=> Heme + 2 H+ (R00310, EC 4.98.1.1). Catalysed by protoporphyrin/coproporphyrin ferrochelatase: hemH (RN69_08025).

Further reactions
Coproporphyrin III => Fe-coproporphyrin III. Fe-coproporphyrin III + 2 H+ <=> Coproporphyrin III + Fe2+ (R11329, EC 4.99.1.9). Catalysed by protoporphyrin/coproporphyrin ferrochelatase: hemH.
Glycine => 5-Aminolevulinate. Succinyl-CoA + Glycine <=> 5-Aminolevulinate + CoA + CO2 (R00830, EC 2.3.1.37). Catalysed by 5-aminolevulinate synthase: RN69_41825.
Sirohydrochlorin => Siroheme. Siroheme + 2 H+ <=> Fe2+ + Sirohydrochlorin (R02864, EC 4.99.1.4). Catalysed by uroporphyrin-III C-methyltransferase / precorrin-2 dehydrogenase / sirohydrochlorin ferrochelatase: RN69_40425.
Cob(II)yrinate a,c diamide => Cob(I)yrinate a,c diamide. 2 Cob(II)yrinate a,c diamide + Reduced FMN <=> 2 Cob(I)yrinate a,c diamide + FMN + 2 H+ (R05218, EC 1.16.8.-). Catalysed by cob(II)yrinic acid a,c-diamide reductase: RN69_10265.
Cob(I)yrinate a,c diamide => Adenosyl cobyrinate a,c diamide. Cob(I)yrinate a,c diamide + ATP <=> Adenosyl cobyrinate a,c diamide + Triphosphate (R05220, EC 2.5.1.17). Catalysed by cob(I)alamin adenosyltransferase: RN69_07305; cob(I)alamin adenosyltransferase: RN69_31460.
Uroporphyrinogen I => Coproporphyrinogen I. Uroporphyrinogen I <=> Coproporphyrinogen I + 4 CO2 (R04972, EC 4.1.1.37). Catalysed by uroporphyrinogen decarboxylase: RN69_36065.
Fe2+ => Fe3+. Oxygen + 4 Fe2+ + 4 H+ <=> 4 Fe3+ + 2 H2O (R00078, EC 1.16.3.1). Catalysed by bacterioferritin: RN69_13380.
Heme => Heme O. Heme + H2O + trans,trans-Farnesyl diphosphate <=> Heme O + Diphosphate (R07411, EC 2.5.1.141). Catalysed by heme o synthase: RN69_41975.
Heme O => Heme A. Heme O + H2O + 2 Acceptor <=> Heme A + 2 Reduced acceptor (R07412, EC 1.17.99.9). Catalysed by heme a synthase: RN69_23000.
Heme => Biliverdin-IX-delta + Fe2+. Heme + 3 Reduced acceptor + 3 Oxygen <=> Biliverdin-IX-delta + CO + Fe2+ + 3 Acceptor + 3 H2O (R11816, EC 1.14.99.58). Catalysed by heme oxygenase (biliverdin-IX-beta and delta-forming): RN69_42140.
Heme => Biliverdin-IX-beta + Fe2+. Heme + 3 Reduced acceptor + 3 Oxygen <=> Biliverdin-IX-beta + CO + Fe2+ + 3 Acceptor + 3 H2O (R11817, EC 1.14.99.58). Catalysed by heme oxygenase (biliverdin-IX-beta and delta-forming): RN69_42140.
Cob(I)alamin => Cobamide coenzyme. ATP + Cob(I)alamin <=> Triphosphate + Cobamide coenzyme (R01492, EC 2.5.1.17). Catalysed by cob(I)alamin adenosyltransferase: RN69_07305; cob(I)alamin adenosyltransferase: RN69_31460.
Cobinamide => Adenosyl cobinamide. ATP + Cobinamide <=> Triphosphate + Adenosyl cobinamide (R07268, EC 2.5.1.17). Catalysed by cob(I)alamin adenosyltransferase: RN69_07305; cob(I)alamin adenosyltransferase: RN69_31460.

Modules complete in this genome
Cobalamin biosynthesis, cobyrinate a,c-diamide => cobalamin (M00122)
Cobalamin biosynthesis, aerobic, uroporphyrinogen III => precorrin 2 => cobyrinate a,c-diamide (M00925)
